Organism: Sodiomyces alkalinus F11. Proteins placed by automatic annotation (unreviewed entries).

Sub-pathway: L-tryptophan from chorismate
Step 4 of 5: indole-3-glycerol-phosphate synthase (EC 4.1.1.48); phosphoribosylanthranilate isomerase (EC 5.3.1.24); anthranilate synthase (EC 4.1.3.27). Genes: SODALDRAFT_326994 (A0A3N2Q7V1)
  1-(2-carboxyphenylamino)-1-deoxy-D-ribulose 5-phosphate + H(+) = (1S,2R)-1-C-(indol-3-yl)glycerol 3-phosphate + CO2 + H2O [RHEA:23476]
  N-(5-phospho-beta-D-ribosyl)anthranilate = 1-(2-carboxyphenylamino)-1-deoxy-D-ribulose 5-phosphate [RHEA:21540]
  chorismate + L-glutamine = anthranilate + pyruvate + L-glutamate + H(+) [RHEA:21732]
Step 5 of 5: tryptophan synthase (EC 4.2.1.20). Genes: SODALDRAFT_333202 (A0A3N2PW51)
  (1S,2R)-1-C-(indol-3-yl)glycerol 3-phosphate + L-serine = D-glyceraldehyde 3-phosphate + L-tryptophan + H2O [RHEA:10532]

Not placed at a step:
Other members. Genes: SODALDRAFT_305246 (A0A3N2Q931)

Pathway: L-tryptophan biosynthesis (amino-acid biosynthesis) in Sodiomyces alkalinus F11.
